# Laryngeal Neoplasms

Organism: Mus musculus
Source: Rat Genome Database disease ontology annotations
Evidence codes: ISO sequence orthology

Cancers or tumors of the LARYNX or any of its parts: the GLOTTIS; EPIGLOTTIS; LARYNGEAL CARTILAGES; LARYNGEAL MUSCLES; and VOCAL CORDS.

Genes annotated directly (11):
- Nat1 (N-acetyl transferase 1): susceptibility, ISO PMID:12037388
- Spp1 (secreted phosphoprotein 1): ISO PMID:16299231
- Mir10a (microRNA 10a): sexual dimorphism, ISO PMID:25266939
- Gstp1 (glutathione S-transferase, pi 1): ISO PMID:18335753
- Ercc1 (excision repair cross-complementing rodent repair deficiency, complementation group 1): susceptibility, ISO PMID:24582975
- Mmp9 (matrix metallopeptidase 9): ISO PMID:17786346
- Ptgs2 (prostaglandin-endoperoxide synthase 2): severity, ISO PMID:20429377
- Mir34c (microRNA 34c): sexual dimorphism, ISO PMID:25266939
- Egfr (epidermal growth factor receptor): severity, ISO PMID:8883413
- Adh7 (alcohol dehydrogenase 7 (class IV), mu or sigma polypeptide): ISO from CTD PMID:18500343
- Gstm3 (glutathione S-transferase, mu 3): ISO PMID:10067818

Further genes annotated to more specific terms (42):
Gstm1, Mir21a, Traf6, Foxl2, Nat2, Ada, Nod2, Cxcr4, Ercc5, Mir136, Gpx1, Cxcl12, Map2k7, Xrcc1, Tap1, Kmt2c, Erbb4, Serpina3n, Mir31, Mmp2, Ackr3, Cdc73, Cat, Ubr5, Map2k4,
Rela, Ercc6, Erbb3, Cdkn1a, Plcg1, Socs1, Cttn, Tsc2, Msh2, Wrap53, Vegfa, Erbb2, Gstm5, Xdh, Chd4, Mlh1, Ptger2

Identifier: DOID:9003613
Synonyms: Laryngeal Neoplasm; laryngeal tumor; larynx neoplasm; neoplasm of larynx
Parent terms: is a laryngeal disease; is a Respiratory Tract Neoplasms; is a Otorhinolaryngologic Neoplasms
Child terms with annotated genes: larynx cancer (42); Laryngeal Papillomatosis (3)
